Pathway: Valine, leucine and isoleucine biosynthesis - Bisgaardia hudsonensis
KEGG pathway bhud00290
Organism: Bisgaardia hudsonensis (Prokaryotes > Bacteria > other Gammaproteobacteria > Bisgaardia)
Genes are placed on KEGG's reference pathway by orthology. The organism may not use every step.
Class: Metabolism > Amino acid metabolism

Valine/isoleucine biosynthesis, pyruvate => valine / 2-oxobutanoate => isoleucine (module M00019, complete in this genome)
Step 1: Pyruvate => (S)-2-Acetolactate. (S)-2-Acetolactate + CO2 <=> 2 Pyruvate (R00226, EC 2.2.1.6). Catalysed by acetolactate synthase I/II/III large subunit: A6A11_00810; acetolactate synthase II small subunit: A6A11_00815.
Step 2: (S)-2-Acetolactate <=> 3-Hydroxy-3-methyl-2-oxobutanoic acid (R05071, EC 1.1.1.86). Catalysed by ketol-acid reductoisomerase: A6A11_00070.
Step 3: 3-Hydroxy-3-methyl-2-oxobutanoic acid <=> (R)-2,3-Dihydroxy-3-methylbutanoate. (R)-2,3-Dihydroxy-3-methylbutanoate + NADP+ <=> 3-Hydroxy-3-methyl-2-oxobutanoic acid + NADPH + H+ (R04440, EC 1.1.1.86). Catalysed by ketol-acid reductoisomerase: A6A11_00070.
- Alternative to steps 2-3: (S)-2-Acetolactate => (R)-2,3-Dihydroxy-3-methylbutanoate. (R)-2,3-Dihydroxy-3-methylbutanoate + NADP+ <=> (S)-2-Acetolactate + NADPH + H+ (R04439, EC 1.1.1.86). Catalysed by ketol-acid reductoisomerase: A6A11_00070.
Step 4: (R)-2,3-Dihydroxy-3-methylbutanoate => 3-Methyl-2-oxobutanoic acid. (R)-2,3-Dihydroxy-3-methylbutanoate <=> 3-Methyl-2-oxobutanoic acid + H2O (R04441, EC 4.2.1.9). Catalysed by dihydroxy-acid dehydratase: A6A11_00820.
Step 5: 3-Methyl-2-oxobutanoic acid => L-Valine. L-Valine + 2-Oxoglutarate <=> 3-Methyl-2-oxobutanoic acid + L-Glutamate (R01214, EC 2.6.1.42). Catalysed by branched-chain amino acid aminotransferase: A6A11_06030.
Step 6: New starting compound: 2-Oxobutanoate => (S)-2-Aceto-2-hydroxybutanoate. Pyruvate + 2-Oxobutanoate <=> (S)-2-Aceto-2-hydroxybutanoate + CO2 (R08648, EC 2.2.1.6). Catalysed by acetolactate synthase I/II/III large subunit: A6A11_00810; acetolactate synthase II small subunit: A6A11_00815.
Step 7: (S)-2-Aceto-2-hydroxybutanoate <=> (R)-3-Hydroxy-3-methyl-2-oxopentanoate (R05069, EC 1.1.1.86). Catalysed by ketol-acid reductoisomerase: A6A11_00070.
Step 8: (R)-3-Hydroxy-3-methyl-2-oxopentanoate <=> (R)-2,3-Dihydroxy-3-methylpentanoate. (R)-2,3-Dihydroxy-3-methylpentanoate + NADP+ <=> (R)-3-Hydroxy-3-methyl-2-oxopentanoate + NADPH + H+ (R05068, EC 1.1.1.86). Catalysed by ketol-acid reductoisomerase: A6A11_00070.
Step 9: (R)-2,3-Dihydroxy-3-methylpentanoate => (S)-3-Methyl-2-oxopentanoic acid. (R)-2,3-Dihydroxy-3-methylpentanoate <=> (S)-3-Methyl-2-oxopentanoic acid + H2O (R05070, EC 4.2.1.9). Catalysed by dihydroxy-acid dehydratase: A6A11_00820.
Step 10: (S)-3-Methyl-2-oxopentanoic acid => L-Isoleucine. L-Isoleucine + 2-Oxoglutarate <=> (S)-3-Methyl-2-oxopentanoic acid + L-Glutamate (R02199, EC 2.6.1.42). Catalysed by branched-chain amino acid aminotransferase: A6A11_06030.

Leucine biosynthesis, 2-oxoisovalerate => 2-oxoisocaproate (module M00432, complete in this genome)
Step 1: 3-Methyl-2-oxobutanoic acid + Acetyl-CoA => alpha-Isopropylmalate. alpha-Isopropylmalate + CoA <=> Acetyl-CoA + 3-Methyl-2-oxobutanoic acid + H2O (R01213, EC 2.3.3.13). Catalysed by 2-isopropylmalate synthase: A6A11_02330.
Step 2: alpha-Isopropylmalate <=> (2R,3S)-3-Isopropylmalate. alpha-Isopropylmalate <=> 2-Isopropylmaleate + H2O (R03968, EC 4.2.1.33). Catalysed by 3-isopropylmalate/(R)-2-methylmalate dehydratase large subunit: A6A11_02340; 3-isopropylmalate/(R)-2-methylmalate dehydratase small subunit: A6A11_02345. Then: (2R,3S)-3-Isopropylmalate <=> 2-Isopropylmaleate + H2O (R04001, EC 4.2.1.33). Catalysed by 3-isopropylmalate/(R)-2-methylmalate dehydratase large subunit: A6A11_02340; 3-isopropylmalate/(R)-2-methylmalate dehydratase small subunit: A6A11_02345.
Step 3: (2R,3S)-3-Isopropylmalate => 4-Methyl-2-oxopentanoate. (2R,3S)-3-Isopropylmalate + NAD+ <=> (2S)-2-Isopropyl-3-oxosuccinate + NADH + H+ (R04426, EC 1.1.1.85). Catalysed by 3-isopropylmalate dehydrogenase: A6A11_02335. Then: 4-Methyl-2-oxopentanoate + CO2 <=> (2S)-2-Isopropyl-3-oxosuccinate (R01652). Non-enzymatic.

Isoleucine biosynthesis, pyruvate => 2-oxobutanoate (module M00535, partly present)
Step 1: Pyruvate => (R)-2-Methylmalate. Reaction R07399. No gene is listed for this step.
Step 2: (R)-2-Methylmalate => 2-Methylmaleate. (R)-2-Methylmalate <=> 2-Methylmaleate + H2O (R03896, EC 4.2.1.35). Catalysed by 3-isopropylmalate/(R)-2-methylmalate dehydratase large subunit: A6A11_02340; 3-isopropylmalate/(R)-2-methylmalate dehydratase small subunit: A6A11_02345.
Step 3: 2-Methylmaleate => D-erythro-3-Methylmalate. 2-Methylmaleate + H2O <=> D-erythro-3-Methylmalate (R03898, EC 4.2.1.35). Catalysed by 3-isopropylmalate/(R)-2-methylmalate dehydratase large subunit: A6A11_02340; 3-isopropylmalate/(R)-2-methylmalate dehydratase small subunit: A6A11_02345.
Step 4: D-erythro-3-Methylmalate => 2-Oxobutanoate. 2-Oxobutanoate + CO2 + NADH + H+ <=> D-erythro-3-Methylmalate + NAD+ (R00994, EC 1.1.1.85). Catalysed by 3-isopropylmalate dehydrogenase: A6A11_02335.

Further reactions
- L-Threonine => 2-Oxobutanoate. L-Threonine <=> 2-Oxobutanoate + Ammonia (R00996, EC 4.3.1.19). Catalysed by threonine dehydratase: A6A11_00825.
- 3-Methyl-2-oxobutanoic acid <=> L-Valine. L-Valine + Pyruvate <=> 3-Methyl-2-oxobutanoic acid + L-Alanine (R01215, EC 2.6.1.66). Catalysed by alanine-synthesizing transaminase: A6A11_01590.
- L-Leucine <=> 4-Methyl-2-oxopentanoate. L-Leucine + 2-Oxoglutarate <=> 4-Methyl-2-oxopentanoate + L-Glutamate (R01090, EC 2.6.1.42). Catalysed by branched-chain amino acid aminotransferase: A6A11_06030.

Modules complete in this genome
- Valine/isoleucine biosynthesis, pyruvate => valine / 2-oxobutanoate => isoleucine (M00019)
- Isoleucine biosynthesis, threonine => 2-oxobutanoate => isoleucine (M00570)
- Leucine biosynthesis, 2-oxoisovalerate => 2-oxoisocaproate (M00432)
